# Oxidative phosphorylation - Parascardovia denticolens
KEGG pathway pdo00190
Organism: Parascardovia denticolens (Prokaryotes > Bacteria > Actinomycetota > Parascardovia)
Genes are placed on KEGG's reference pathway by orthology. The organism may not use every step.
Class: Metabolism > Energy metabolism

[Reactions]
- Succinate + Quinone => Fumarate + Hydroquinone. Quinone + Succinate <=> Hydroquinone + Fumarate (R02164, EC 1.3.5.1). Catalysed by succinate dehydrogenase flavoprotein subunit: PSDT_0591; succinate dehydrogenase iron-sulfur subunit: PSDT_0590.

[Other genes on the map]
- PSDT_1369: ATP synthase alpha subunit [K02111; EC 7.1.2.2, 7.2.2.1]
- PSDT_1367: ATP synthase beta subunit [K02112; EC 7.1.2.2, 7.2.2.1]
- PSDT_1368: ATP synthase gamma subunit [K02115]
- PSDT_1370: ATP synthase delta subunit [K02113]
- PSDT_1366: ATP synthase epsilon subunit [K02114]
- PSDT_1373: ATP synthase subunit A [K02108]
- PSDT_1371: ATP synthase subunit B [K02109]
- PSDT_1372: ATP synthase subunit C [K02110]
- PSDT_1416: inorganic pyrophosphatase [K01507; EC 3.6.1.1]
- PSDT_0099: polyphosphate kinase [K00937; EC 2.7.4.1]

[Modules complete in this genome]
- F-type ATPase, prokaryotes and chloroplasts (M00157)
